Nucleotide metabolism > purines > catabolism > allantoinase
Prasinoderma coloniale, MapMan bin assignment (PLAZA 5.0)

Identifier: 6.1.5.7
Parent bin: Nucleotide metabolism > purines > catabolism

Genes assigned to this bin (1):
- PRCOL_00001419
